L-histidine biosynthesis in Streptomyces antioxidans

Class: Amino-acid biosynthesis. Proteins placed by automatic annotation (unreviewed entries).

Sub-pathway: L-histidine from 5-phospho-alpha-D-ribose 1-diphosphate
Step 1 of 9: ATP phosphoribosyltransferase (EC 2.4.2.17). Genes: hisG (VT50_0215935, A0A1V4D582)
  1-(5-phospho-beta-D-ribosyl)-ATP + diphosphate = 5-phospho-alpha-D-ribose 1-diphosphate + ATP [RHEA:18473]
Step 2 of 9: phosphoribosyl-ATP diphosphatase (EC 3.6.1.31). Genes: hisE (VT50_0215940, A0A1V4D5M5)
  1-(5-phospho-beta-D-ribosyl)-ATP + H2O = 1-(5-phospho-beta-D-ribosyl)-5'-AMP + diphosphate + H(+) [RHEA:22828]
Step 3 of 9: phosphoribosyl-AMP cyclohydrolase (EC 3.5.4.19); phosphoribosyl-ATP diphosphatase (EC 3.6.1.31). Genes: hisI (VT50_0228430, A0A1V4CY66)
  1-(5-phospho-beta-D-ribosyl)-5'-AMP + H2O = 1-(5-phospho-beta-D-ribosyl)-5-[(5-phospho-beta-D-ribosylamino)methylideneamino]imidazole-4-carboxamide [RHEA:20049]
  1-(5-phospho-beta-D-ribosyl)-ATP + H2O = 1-(5-phospho-beta-D-ribosyl)-5'-AMP + diphosphate + H(+) [RHEA:22828]
Step 4 of 9: 1-(5-phosphoribosyl)-5-[(5-phosphoribosylamino)methylideneamino]imidazole-4-carboxamide isomerase (EC 5.3.1.16); phosphoribosylanthranilate isomerase (EC 5.3.1.24). Genes: priA (VT50_0228360, A0A1V4CYE8)
  1-(5-phospho-beta-D-ribosyl)-5-[(5-phospho-beta-D-ribosylamino)methylideneamino]imidazole-4-carboxamide = 5-[(5-phospho-1-deoxy-D-ribulos-1-ylimino)methylamino]-1-(5-phospho-beta-D-ribosyl)imidazole-4-carboxamide [RHEA:15469]
  N-(5-phospho-beta-D-ribosyl)anthranilate = 1-(2-carboxyphenylamino)-1-deoxy-D-ribulose 5-phosphate [RHEA:21540]
Step 5 of 9: imidazole glycerol-phosphate synthase (EC 4.3.2.10). Genes: hisF (VT50_0228370, A0A1V4CYE2)
  5-[(5-phospho-1-deoxy-D-ribulos-1-ylimino)methylamino]-1-(5-phospho-beta-D-ribosyl)imidazole-4-carboxamide + L-glutamine = D-erythro-1-(imidazol-4-yl)glycerol 3-phosphate + 5-amino-1-(5-phospho-beta-D-ribosyl)imidazole-4-carboxamide + L-glutamate + H(+) [RHEA:24793]
Step 5 of 9: imidazole glycerol-phosphate synthase (EC 4.3.2.10); glutaminase (EC 3.5.1.2). Genes: hisH (VT50_0228355, A0A1V4CYZ3)
  5-[(5-phospho-1-deoxy-D-ribulos-1-ylimino)methylamino]-1-(5-phospho-beta-D-ribosyl)imidazole-4-carboxamide + L-glutamine = D-erythro-1-(imidazol-4-yl)glycerol 3-phosphate + 5-amino-1-(5-phospho-beta-D-ribosyl)imidazole-4-carboxamide + L-glutamate + H(+) [RHEA:24793]
  L-glutamine + H2O = L-glutamate + NH4(+) [RHEA:15889]
Step 6 of 9: imidazoleglycerol-phosphate dehydratase (EC 4.2.1.19). Genes: hisB (VT50_0228350, A0A1V4CYB6)
  D-erythro-1-(imidazol-4-yl)glycerol 3-phosphate = 3-(imidazol-4-yl)-2-oxopropyl phosphate + H2O [RHEA:11040]
Step 7 of 9: histidinol-phosphate transaminase (EC 2.6.1.9). Genes: hisC (VT50_0228345, A0A1V4CY88)
  L-histidinol phosphate + 2-oxoglutarate = 3-(imidazol-4-yl)-2-oxopropyl phosphate + L-glutamate [RHEA:23744]
Step 9 of 9: histidinol dehydrogenase (EC 1.1.1.23). Genes: hisD (VT50_0228340, A0A1V4CY72)
  L-histidinol + 2 NAD(+) + H2O = L-histidine + 2 NADH + 3 H(+) [RHEA:20641]

Not placed at a step:
Other members. Genes: VT50_0208660 (A0A1V4D8K0)
